A KEGG organism pathway
Organism: Skermanella mucosa (Prokaryotes > Bacteria > Alphaproteobacteria > Skermanella)
Genes are placed on KEGG's reference pathway by orthology. The organism may not use every step.

Genes:
- JL100_019745: CoA transferase [K01796; EC 5.1.99.4]
- JL100_002885: long-chain fatty acid--CoA ligase [K01897; EC 6.2.1.3]
- JL100_003525: long-chain fatty acid--CoA ligase [K01897; EC 6.2.1.3]
- JL100_005625: long-chain fatty acid--CoA ligase [K01897; EC 6.2.1.3]
- nudC (JL100_024940): NAD(+) diphosphatase [K03426; EC 3.6.1.22]
- JL100_014040: malonyl-CoA decarboxylase [K01578; EC 4.1.1.9]
- JL100_014710: malonyl-CoA decarboxylase [K01578; EC 4.1.1.9]
- JL100_001905: aminotransferase class V-fold PLP-dependent enzyme [K00830; EC 2.6.1.44, 2.6.1.45, 2.6.1.51]
- JL100_024305: NADP-dependent isocitrate dehydrogenase [K00031; EC 1.1.1.42]
- JL100_001245: hydroxymethylglutaryl-CoA lyase [K01640; EC 4.1.3.4]
- JL100_019120: hydroxymethylglutaryl-CoA lyase [K01640; EC 4.1.3.4]
- JL100_031905: hydroxymethylglutaryl-CoA lyase [K01640; EC 4.1.3.4]
- JL100_031935: hydroxymethylglutaryl-CoA lyase [K01640; EC 4.1.3.4]
- JL100_026210: catalase [K03781; EC 1.11.1.6]
- JL100_022655: superoxide dismutase family protein [K04565; EC 1.15.1.1]
- JL100_004000: superoxide dismutase [K04564; EC 1.15.1.1]
- JL100_016820: superoxide dismutase [K04564; EC 1.15.1.1]

This pathway is Peroxisome - Skermanella mucosa.
KEGG pathway smuc04146
Class: Cellular Processes > Transport and catabolism

Peroxisomes are essential organelles that play a key role in redox signalling and lipid homeostasis. They contribute to many crucial metabolic processes such as fatty acid oxidation, biosynthesis of ether lipids and free radical detoxification. The biogenesis of peroxisomes starts with the early peroxins PEX3, PEX16 and PEX19 and proceeds via several steps. The import of membrane proteins into peroxisomes needs PEX19 for recognition, targeting and insertion via docking at PEX3. Matrix proteins in the cytosol are recognized by peroxisomal targeting signals (PTS) and transported to the docking complex at the peroxisomal membrane. Peroxisomes' deficiencies lead to severe and often fatal inherited peroxisomal disorders (PD). PDs are usually classified in two groups. The first group is disorders of peroxisome biogenesis which include Zellweger syndrome, and the second group is single peroxisomal enzyme deficiencies.
